MapMan bin: Cellular respiration > glycolysis > methylglyoxal degradation > D-lactate dehydrogenase
Species: Setaria viridis
Database: MapMan bin assignment (PLAZA 5.0)
Identifier: 2.1.2.4
Parent bin: Cellular respiration > glycolysis > methylglyoxal degradation

Genes assigned to this bin (1):
- LOC117845014 (D-lactate dehydrogenase [cytochrome], mitochondrial)
